D-myo-inositol (1,4,5)-trisphosphate degradation

Organism: Oryza meridionalis
Source: OmeridionalisCyc enzyme list, placed on PMN pathways by enzyme name (computationally predicted pathway/genome database)

Reactions in order:
1. H2O + D-myo-inositol (1,4,5)-trisphosphate => D-myo-inositol (1,4)-bisphosphate + phosphate (EC 3.1.3.56; 3.1.3.56-RXN)
   enzyme: Ins(1,4,5)P3 5-phosphatase, encoded by OMERI07G04560, OMERI01G10440, OMERI09G15120, OMERI02G01690
2. D-myo-inositol (1,4)-bisphosphate + H2O => phosphate + 1D-myo-inositol 4-monophosphate (EC 3.1.3.57; 3.1.3.57-RXN)
   enzyme: inositol 1,4-bisphosphate 1-phosphatase, encoded by OMERI07G15380
3. 1D-myo-inositol 4-monophosphate + H2O => myo-inositol + phosphate (EC 3.1.3.25; RXN-10952)
   no enzyme is linked to this step in the database

Genes (5): OMERI07G04560, OMERI01G10440, OMERI09G15120, OMERI02G01690, OMERI07G15380

Identifier: PWY-6363
Pathway class: Cyclitol Degradation
Linked pathways: myo-inositol -> 3-phosphoinositide biosynthesis -> D-myo-inositol (1,4,5)-trisphosphate biosynthesis; D-myo-inositol (1,4,5)-trisphosphate -> D-myo-inositol (1,4,5)-trisphosphate biosynthesis
Evidence in the reference record: computational

Summary (from the reference record of this pathway):
Summary from MetaCyc: D-myo-inositol (1,4,5)-trisphosphate is a secondary messenger molecule used in signal transduction and lipid signaling in eukaryotic cells. It mediates the biological response of a large number of hormones and neurotransmitters in target cells by regulating calcium release from intracellular stores. D-myo-inositol (1,4,5)-trisphosphate is synthesized by hydrolysis of phosphatidylinositol 4,5-bisphosphate (PIP2), a phospholipid that is located in the plasma membrane, by the action of phospholipase C, as described in D-myo-inositol (1,4,5)-trisphosphate biosynthesis. Once formed, the levels of D-myo-inositol (1,4,5)-trisphosphate are tightly regulated by two mechanisms. In the first mechanism, which is described in this pathway, the compound is dephosphorylated in three successive steps, via D-myo-inositol (1,4)-bisphosphate and 1D-myo-inositol 4-monophosphate [PMID 6285891, 6095097], providing myo-inositol that can be recycled to the plasma membrane as posphatidylinositol. In the second mechanism, D-myo-inositol (1,4,5)-trisphosphate is phosphorylated further to generate additional phosphoinositol compounds, many of which play key roles in various cellular processes (see D-myo-inositol (1,3,4)-trisphosphate biosynthesis).
